Isoprenoid biosynthesis in Globicatella sanguinis UMB0514

Genome GCF_002847845.2 (Bacilli); 9 of 18 orthologous groups present.

- GlpA, Glycerol-3-phosphate dehydrogenase (COG0578; EC 1.1.5.3): CYJ72_RS09135 (WP_284629479.1, 606 aa)
  a quinone + sn-glycerol 3-phosphate = dihydroxyacetone phosphate + a quinol
- GpsA, Glycerol-3-phosphate dehydrogenase (COG0240; EC 1.1.1.94): CYJ72_RS06475 (WP_284628765.1, 339 aa)
  (1) sn-glycerol 3-phosphate + NAD(+) = dihydroxyacetone phosphate + NADH + H(+). (2) sn-glycerol 3-phosphate + NADP(+) = dihydroxyacetone phosphate + NADPH + H(+)
- GldA, Glycerol dehydrogenase (COG0371; EC 1.1.1.6): CYJ72_RS03045 (WP_284630385.1, 366 aa), CYJ72_RS07320 (WP_066127170.1, 359 aa)
  glycerol + NAD(+) = dihydroxyacetone + NADH + H(+)
- PksG, 3-hydroxy-3-methylglutaryl CoA synthase (COG3425; EC 2.3.3.10): CYJ72_RS01990 (WP_083513254.1, 392 aa)
  acetoacetyl-CoA + acetyl-CoA + H2O = (3S)-3-hydroxy-3-methylglutaryl-CoA + CoA + H(+)
- HMG1, Hydroxymethylglutaryl-CoA reductase (COG1257; EC 1.1.1.34): CYJ72_RS01995 (WP_284630247.1, 412 aa)
  (R)-mevalonate + 2 NADP(+) + CoA = (3S)-3-hydroxy-3-methylglutaryl-CoA + 2 NADPH + 2 H(+)
- ERG12, Mevalonate kinase (COG1577; EC 2.7.1.36): CYJ72_RS03605 (WP_245631271.1, 334 aa), CYJ72_RS03615 (WP_284630513.1, 384 aa)
  (R)-mevalonate + ATP = (R)-5-phosphomevalonate + ADP + H(+)
- MVD1, Mevalonate pyrophosphate decarboxylase (COG3407; EC 4.1.1.33): CYJ72_RS03610 (WP_066125203.1, 332 aa)
  (R)-5-diphosphomevalonate + ATP = isopentenyl diphosphate + ADP + CO2 + phosphate
- LldD, Isopentenyl-diphosphate delta-isomerase (COG1304; EC 5.3.3.2): CYJ72_RS03620 (WP_066125197.1, 358 aa), CYJ72_RS04915 (WP_066125508.1, 368 aa)
  isopentenyl diphosphate = dimethylallyl diphosphate
- IspA, Geranylgeranyl pyrophosphate synthase (COG0142; EC 2.5.1.10): CYJ72_RS04155 (WP_284630632.1, 295 aa), CYJ72_RS11190 (WP_284629869.1, 309 aa)
  isopentenyl diphosphate + (2E)-geranyl diphosphate = (2E,6E)-farnesyl diphosphate + diphosphate
Not found in this genome: DAK1 (COG2376), ERG8 (COG3890), Idi (COG1443), Dxr (COG0743), IspD (COG1211), IspE (COG1947), IspF (COG0245), IspG (COG0821), IspH (COG0761)
